7,8-dihydroneopterin triphosphate biosynthesis in Pontibacter actiniarum

Class: Cofactor biosynthesis. Proteins placed by automatic annotation (unreviewed entries).

Sub-pathway: 7,8-dihydroneopterin triphosphate from GTP
Step 1 of 1: GTP cyclohydrolase I (EC 3.5.4.16). Genes: folE (CA264_20550, A0A1X9YXI2)
  GTP + H2O = 7,8-dihydroneopterin 3'-triphosphate + formate + H(+) [RHEA:17473]
